L-isoleucine biosynthesis in Hyaloscypha bicolor E

Class: Amino-acid biosynthesis. Proteins placed by automatic annotation (unreviewed entries).

Sub-pathway: 2-oxobutanoate from L-threonine
Step 1 of 1: threonine ammonia-lyase (EC 4.3.1.19). Genes: K444DRAFT_573238 (A0A2J6SNS7)
  L-threonine = 2-oxobutanoate + NH4(+) [RHEA:22108]

Sub-pathway: L-isoleucine from 2-oxobutanoate
Step 1 of 4: acetolactate synthase (EC 2.2.1.6). Genes: K444DRAFT_609744 (A0A2J6TKI6)
  2 pyruvate + H(+) = (2S)-2-acetolactate + CO2 [RHEA:25249]
Step 2 of 4: ketol-acid reductoisomerase (NADP(+)) (EC 1.1.1.86); ketol-acid reductoisomerase [NAD(P)(+)] (EC 1.1.1.383). Genes: K444DRAFT_644632 (A0A2J6T1K7)
  (2R)-2,3-dihydroxy-3-methylbutanoate + NADP(+) = (2S)-2-acetolactate + NADPH + H(+) [RHEA:22068]
  (2R,3R)-2,3-dihydroxy-3-methylpentanoate + NADP(+) = (S)-2-ethyl-2-hydroxy-3-oxobutanoate + NADPH + H(+) [RHEA:13493]
Step 3 of 4: dihydroxy-acid dehydratase (EC 4.2.1.9). Genes: K444DRAFT_569210 (A0A2J6SWS6), K444DRAFT_531608 (A0A2J6T7S4)
  (2R)-2,3-dihydroxy-3-methylbutanoate = 3-methyl-2-oxobutanoate + H2O [RHEA:24809]
  (2R,3R)-2,3-dihydroxy-3-methylpentanoate = (S)-3-methyl-2-oxopentanoate + H2O [RHEA:27694]

Not placed at a step:
Other members. Genes: K444DRAFT_534411 (A0A2J6T124)
